Cysteine and methionine metabolism in Ligaoa zhengdingensis
Subsystem of 2763658.3 (emmamglass/ProbioticsAndWomensHealth), a genome-scale metabolic model of Ligaoa zhengdingensis. It holds 18 reactions and 32 genes.
The model file names no subsystems; reactions are grouped by the subsystem or pathway that their identifiers have in BiGG, VMH, KEGG or MetaCyc, so a group may be only a fragment of its pathway.
Gene identifiers with a prefix, such as emt:CPZ25_000185, appear to be sequence matches in KEGG and can belong to other species.

- L-Serine <-> Dehydroalanine + H2O in the cytosol. L-Serine hydro-lyase (deaminating) (EC 4.3.1.17), encoded by emt:CPZ25_000185 or elim:B2M23_10520.
- Succinyl-CoA + L-Homoserine -> O-Succinyl-L-homoserine + CoA in the cytosol. Homoserine O-Succinyltransferase (EC 2.3.1.46), encoded by ccel:CCDG5_0089.
- H2O + O-Succinyl-L-homoserine -> NH3 + Succinate + H+ + 2-Oxobutyrate in the cytosol. METBALT-RXN (EC 2.5.1.48, 4.3.1.-), encoded by bfd:NCTC4823_03282.
- L-Cysteine + O-Succinyl-L-homoserine -> (2R)-2-azaniumyl-4-{[(2R)-2-azaniumyl-2-carboxylatoethyl]sulfanyl}butanoate + Succinate + H+ in the cytosol. O-Succinylhomoserine (Thiol)-Lyase (EC 2.5.1.48, 4.2.99.9), encoded by bfd:NCTC4823_03282.
- Acetyl-CoA + L-Homoserine -> CoA + O-Acetyl-L-homoserine in the cytosol. Acetyl-CoA:L-homoserine O-acetyltransferase (EC 2.3.1.31), encoded by ccel:CCDG5_0089.
- O-Acetyl-L-homoserine + H2S -> Acetate + Homocysteine in the cytosol. O-Acetyl-L-Homoserine:Hydrogen Sulfide S-(3-Amino-3-Carboxypropyl)Transferase (EC 2.5.1.49, 4.2.99.10), encoded by fpla:A4U99_10400 or taz:TREAZ_3199 or cad:Curi_c04100.
- Homocysteine + 5-Methyltetrahydrofolate <-> L-Methionine + Tetrahydrofolate in the cytosol. 5-Methyltetrahydrofolate:L-homocysteine S-methyltransferase (EC 2.1.1.13), encoded by eel:EUBELI_01383 or fpla:A4U99_10410 or ccel:CCDG5_2045 or ate:Athe_2582 or vbl:L21SP4_00336.
- H2O + ATP + L-Methionine -> Phosphate + PPi + S-Adenosyl-L-methionine + H+ in the cytosol. Methionine Adenosyltransferase (EC 2.5.1.6), encoded by cth:Cthe_2251.
- DNA cytosine + S-Adenosyl-L-methionine <-> DNA 5-methylcytosine + S-Adenosyl-homocysteine + H+ in the cytosol. DNA (cytosine-5-)-methyltransferase (EC 2.1.1.37), encoded by dsw:QR90_05065 or echg:FY206_05140 or rto:RTO_14860 or blau:DQQ01_14690 or mbh:MMB_0688 or ere:EUBREC_0812 or anr:Ana3638_05625 or rch:RUM_11950 or bson:S101395_04807 or esr:ES1_15320.
- H2O + S-Adenosyl-homocysteine <-> Homocysteine + Adenosine in the cytosol. ADENOSYLHOMOCYSTEINASE-RXN (EC 3.3.1.1), encoded by osp:Odosp_1429.
- S-Adenosyl-L-methionine + Homocysteine -> S-Adenosyl-homocysteine + L-Methionine + H+ in the cytosol. S-Adenosyl-L-methionine:L-homocysteine S-methyltransferase (EC 2.1.1.10), encoded by mxa:MXAN_6160.
- 4-methylthio 2-oxobutyrate + L-Glutamate <-> 2-Oxoglutarate + L-Methionine in the cytosol. 2-keto-4-methylthiobutyrate transamination (EC 2.6.1.5, 2.6.1.57), encoded by mdv:C5Q96_00430.
- L-Cysteine + O-Acetyl-L-homoserine -> Acetate + H+ + Cystathionine in the cytosol. O-Acetyl-L-Homoserine Succinate-Lyase (Adding Cysteine) (EC 2.5.1.48), encoded by bfd:NCTC4823_03282.
- 3-Mercaptolactate + NAD <-> Mercaptopyruvate + NADH + H+ in the cytosol. 3-Mercaptolactate:NAD+ oxidoreductase (EC 1.1.1.27), encoded by csb:CLSA_c43720.
- Acetyl-CoA + L-Serine <-> CoA + O-Acetyl-L-serine in the cytosol. Serine Acetyltransferase (EC 2.3.1.30), encoded by rus:RBI_II00120.
- H2S + O-Acetyl-L-serine -> Acetate + L-Cysteine in the cytosol. Cysteine Synthase (EC 2.5.1.47, 2.5.1.65), encoded by bprs:CK3_18200 or eha:Ethha_0685.
- H2O + L-Cysteine -> NH3 + Pyruvate + H+ + H2S in the cytosol. L-Cysteine Hydrogen-Sulfide-Lyase (Deaminating; Pyruvate-Forming) (EC 4.1.99.1, 4.4.1.1, 4.4.1.28), encoded by mfs:MFS40622_1642.
- methylthioribose-1-phosphate <-> methylthioribulose-1-phosphate in the cytosol. 5-Methylthio-5-deoxy-D-ribose-1-phosphate ketol-isomerase (EC 5.3.1.23), encoded by lbw:C3V36_13055.